1D-myo-inositol hexakisphosphate biosynthesis III (Spirodela polyrrhiza)

Organism: Olea europaea var. sylvestris
Source: Oeuropaea_sylvestrisCyc enzyme list, placed on PMN pathways by enzyme name (computationally predicted pathway/genome database)

Identifier: PWY-4661
Synonyms: lipid-independent phytic acid biosynthesis; lipid-independent InsP6 biosynthesis; lipid-independent phytate biosynthesis; hexakisphosphate biosynthesis (lipid-independent); phytate biosynthesis
Pathway class: Phytate Biosynthesis
Linked pathways: myo-inositol -> myo-inositol biosynthesis
Evidence in the reference record: computational

Summary (from the reference record of this pathway):
General Information: Phytate (phytic acid) is the most abundant myo-inositol phosphate (hexakisphosphate) in plant cells. Phytate serves as a storage form of myo-inositol, phosphate and mineral nutrients for utilization during seed germination and seedling growth. It is deposited within single-membrane storage organelles referred to as protein bodies and is usually present as mixed complexes with minerals (K+, Mg2+, Ca2+, Fe2+, Zn2+) known as phytin [PMID 11590064, 8744268]. Up to 80% of the total seed phosphorus is stored in phytin [PMID 15700415]. Although phytate is found in large quantities in seeds, it is also present in other plant tissues and organs such as pollen, roots, tuber and turions (for review see [PMID 14568069]). The potential of phytate to form very stable complexes with mineral and proteins confers upon this molecule its notorious antinutritional properties. Humans and monogastric animals lack the hydrolytic phytases in their digestive tract. Therefore, the high concentrations of phytate in food grains and its ability to chelate mineral cations compromise mineral absorption. Undigested phytate in animal waste also contributes to eutrophication and environmental phosphorus pollution [PMID 11590064, 11906835]. Currently, little is known of the biosynthesis of phytate. There appears to be several routes of synthesis: a lipid-dependent route which uses Ins(1,4,5)P3 produced from phosphatidylinositol 4,5-biphosphate hydrolysis by phospholipase C, and a lipid-independent route relying on the phosphorylation of myo-inositol or Ins(3)P. This Pathway in Plants: To date the biosynthesis of phytate following this pathway has only been fully reported in the aquatic monocotyledonous plant Spirodela polyrhiza [PMID 8660287] and differs from that reported in the slime mould Dictyostelium discoideum (which goes via Ins(3,4,5)P3 instead of Ins(3,4,6)P3 in this pathway). The sequence of conversions from Ins(3)P1 to phytate has been evidenced by feeding radiolabeled inositol phosphates to Spirodela polyrhiza. No enzymes are available for this organism. Several enzymes have been characterized in maize where this pathway is likely to occur [PMID 15237968, 12586875, 15918884]. Ins(3)P1 can be obtained from two different routes: the conversion of glucose-6-phosphate or myo-inositol. The first reaction is performed by an Ins(3)P1 synthase (MIPS) [PMID 15237968]. The second reaction is catalyzed by a myo-inositol kinase [PMID 15918884]. The enzymes allowing the conversion of Ins(3)P1 to phytate in this pathway have not been characterized in great detail as yet. However a myo-inositol polyphosphate kinase has been detected in maize which phosphorylates Ins(3,4,5,6)P4. Unfortunately, the exact nature of the kinase activity of this enzyme is not yet know as the reaction product have not been characterized [PMID 12586875].

Reactions in order:
1. D-glucopyranose 6-phosphate => 1D-myo-inositol 3-monophosphate (EC 5.5.1.4; MYO-INOSITOL-1-PHOSPHATE-SYNTHASE-RXN)
   enzyme: inositol-3-phosphate synthase, encoded by Oeu032169.1, Oeu056586.1
2. myo-inositol + ATP => H+ + 1D-myo-inositol 3-monophosphate + ADP (EC 2.7.1.64; MYO-INOSITOL-1-KINASE-RXN)
   enzyme: myo-inositol 3-kinase, encoded by Oeu013433.3, Oeu000377.2
3. 1D-myo-inositol 3-monophosphate + ATP => H+ + D-myo-inositol (3,4)-bisphosphate + ADP (RXN-7202)
   no enzyme is linked to this step in the database
   follows step 1
4. D-myo-inositol (3,4)-bisphosphate + ATP => H+ + D-myo-inositol (3,4,6)-trisphosphate + ADP (RXN-7203)
   no enzyme is linked to this step in the database
5. D-myo-inositol (3,4,6)-trisphosphate + ATP => H+ + D-myo-inositol (3,4,5,6)-tetrakisphosphate + ADP (RXN-7204)
   no enzyme is linked to this step in the database
6. D-myo-inositol (3,4,5,6)-tetrakisphosphate + ATP => H+ + D-myo-inositol 1,3,4,5,6-pentakisphosphate + ADP (EC 2.7.1.134; 2.7.1.134-RXN)
   enzyme: inositol-tetrakisphosphate 1-kinase, encoded by Oeu062820.1, Oeu064627.1, Oeu039772.1, Oeu011632.3, Oeu025673.1
7. ATP + D-myo-inositol 1,3,4,5,6-pentakisphosphate => ADP + phytate + H+ (EC 2.7.1.158; RXN-7163)
   enzyme: inositol-1,3,4,5,6-pentakisphosphate 2-kinase, encoded by Oeu030423.1, Oeu062820.1, Oeu064627.1, Oeu047510.1, Oeu025673.1, Oeu015512.1, Oeu063611.1

Genes (13): Oeu032169.1, Oeu056586.1, Oeu013433.3, Oeu000377.2, Oeu062820.1, Oeu064627.1, Oeu039772.1, Oeu011632.3, Oeu025673.1, Oeu030423.1, Oeu047510.1, Oeu015512.1, Oeu063611.1
